Pathway: Fluid shear stress and atherosclerosis - Oryctolagus cuniculus (rabbit)
KEGG pathway ocu05418
Organism: Oryctolagus cuniculus (rabbit) (Eukaryotes > Animals > Mammals > Lagomorpha)
Derived from the reference map by orthology, which does not show that the pathway is active here.
Class: Human Diseases > Cardiovascular disease

Shear stress represents the frictional force that the flow of blood exerts at the endothelial surface of the vessel wall and plays a central role in vascular biology and contributes to the progress of atherosclerosis. Sustained laminar flow with high shear stress upregulates expressions of endothelial cell (EC) genes and proteins that are protective against atherosclerosis. The key shear stress-induced transcription factors that govern the expression of these genes are Kruppel-like factor 2 (KLF2) and nuclear factor erythroid 2-like 2 (Nrf2). On the other hand, disturbed flow with associated reciprocating, low shear stress generally upregulates the EC genes and proteins that promote oxidative and inflammatory states in the artery wall, resulting in atherogenesis. Important transcriptional events that reflect this condition of ECs in disturbed flow include the activation of activator protein 1 (AP-1) and nuclear factor kappaB (NF-kappaB).

## Interactions and regulation (reference wiring, genes placed by orthology)
  Tetrahydrobiopterin is linked to NOS3/127493711 [NOS3] (relation type not given).
  NOS3/127493711 [NOS3] activates Nitric oxide.
  Heparan sulfate/Chondroitin sulfate/Hyaluronate binds GPC1 group (GPC1, SDC1, SDC2, SDC4).
  GPC1 group indirectly activates the complex of NOS3/127493711 [NOS3] + CAV1/CAV2/CAV3 + CALML4 group (CALML4, CALM1, CALM2, CALM3, 100347856 [CALM], 103345165 [CALM]) + HSP90AA1/HSP90AB1/HSP90B1.
  Calcium cation indirectly activates NOS3/127493711 [NOS3].
  KEAP1 dissociates from NFE2L2.
  NFE2L2 induces expression of HMOX1, MGST3 group (MGST3, GSTM2, GSTO2, MGST1, GSTT4, GSTA4, GSTO1, GSTM3, GSTM4, MGST2, GSTP1, 100328910 [GST], 100328911 [GST], 100338194 [GST], 100338449 [GST], 100339996 [GST], 100340711 [GST], 100341104 [GST], 100353174 [GST], 100353428 [GST], 100353681 [GST], 100353927 [GST], 100354186 [GST], 100354436 [GST], 100356307 [GST], 100357148 [GST], 100357403 [GST], 100357917 [GST], 127490035 [GST]), NQO1, SQSTM1, TXN group (TXN, TXN2, 100359245 [TXN], 127486310 [TXN]), NOS3/127493711 [NOS3], NPPC, ASS1, THBD and PLAT.
  PECAM1 indirectly activates PIK3CA group (PIK3CA, PIK3CB, PIK3CD, PIK3R3, PIK3R1).
  PIK3CA group indirectly activates AKT2/AKT3/AKT1 and ITGA2B/ITGAV/ITGB3.
  AKT2/AKT3/AKT1 activates NOS3/127493711 [NOS3] by phosphorylation.
  ITGA2B/ITGAV/ITGB3 activates SRC.
  SRC activates PTK2 by phosphorylation.
  PTK2 indirectly activates AKT2/AKT3/AKT1.
  PTK2 activates ARHGEF2.
  ARHGEF2 activates RHOA group (RHOA, 100343368 [RHOA], 100343680 [RHOA], 100346856 [RHOA], 100348967 [RHOA], 100356250 [RHOA], 127489660 [RHOA]).
  RHOA group activates ACTB/100008822 [ACTB_G1]/100341037 [ACTB_G1].
  The complex of CDH5 + KDR + CTNNB1 indirectly activates PRKAA2/PRKAA1 and PIK3CA group.
  MAP2K5 activates MAPK7 by phosphorylation.
  MAPK7 activates NFE2L2 by phosphorylation.
  MEF2A/MEF2C induces expression of KLF2.
  KLF2 induces expression of HMOX1, MGST3 group, NQO1, SQSTM1, TXN group, NOS3/127493711 [NOS3], NPPC, ASS1, THBD and PLAT.
  KLF2 binds NFKB1/RELA.
  NFKB1/RELA induces expression of MMP2/MMP9, CTSV group (CTSV, 100344030 [CTSL], 100347623 [CTSL], 100356256 [CTSL]), CCL2, VCAM1, ICAM1, SELE, TNF, IL1A/IL1B, IFNG, PDGFA/PDGFB, EDN1 and VEGFA.
  NFE2L2 indirectly activates DUSP1.
  DUSP1 inhibits MAPK10/MAPK9/MAPK8 and MAPK14 group (MAPK14, MAPK13, MAPK12, MAPK11) by phosphorylation.
  MAPK14 group activates FOS/JUN/EIF5A by phosphorylation.
  FOS/JUN/EIF5A induces expression of MMP2/MMP9, CTSV group, CCL2, VCAM1, ICAM1, SELE, TNF, IL1A/IL1B, IFNG, PDGFA/PDGFB, EDN1 and VEGFA.
  MAPK10/MAPK9/MAPK8 activates FOS/JUN/EIF5A by phosphorylation.
  The complex of CDH5 + PECAM1 + KDR indirectly activates ITGAV/ITGB3.
  ITGAV/ITGB3 indirectly activates NFKB1/RELA.
  TNFRSF1A indirectly activates MAP3K7 and MAP3K5.
  MAP3K7 activates IKBKG/CHUK/IKBKB by phosphorylation.
  IKBKG/CHUK/IKBKB indirectly activates NFKB1/RELA.
  MAP3K5 activates MAP2K4/MAP2K7 and MAP2K4/MAP2K6 by phosphorylation.
  MAP2K4/MAP2K6 activates MAPK14 group by phosphorylation.
  MAP2K4/MAP2K7 activates MAPK10/MAPK9/MAPK8 by phosphorylation.
  IL1R1/IL1R2 indirectly activates MAP3K7 and MAP3K5.
  TP53 binds SUMO3 group (SUMO3, SUMO2, SUMO1, 100340132 [SUMO], 100342981 [SUMO], 100344452 [SUMO], 100345593 [SUMO], 100345604 [SUMO], 100353123 [SUMO], 100354027 [SUMO], 100354994 [SUMO], 127483781 [SUMO], 127491578 [SUMO]).
  BMP4 activates BMPR2 group (BMPR2, ACVR2A, ACVR2B, ACVR1, BMPR1A, BMPR1B).
  BMPR2 group indirectly activates the complex of NOX1 + CYBA + NCF1/127489594 [NCF1] + NCF2 + RAC1/RAC2.
  The complex of NOX1 + CYBA + NCF1/127489594 [NCF1] + NCF2 + RAC1/RAC2 indirectly activates Superoxide.
  Peroxynitrite indirectly activates PRKCZ/103347148 [PRKCZ].
  PRKCZ/103347148 [PRKCZ] inhibits MAPK7 by phosphorylation.
  PRKCZ/103347148 [PRKCZ] activates the complex of TP53 + SUMO3 group.
  TP53 indirectly inhibits BCL2.

## Genes
  NQO1 (100343715): NAD(P)H quinone dehydrogenase 1 [K00355; EC 1.6.5.2]
  HMOX1 (100008919): heme oxygenase 1 [K00510; EC 1.14.14.18]
  MGST3 (100008879): microsomal glutathione S-transferase 3 [K00799; EC 2.5.1.18]
  GSTM2 (100009073): glutathione S-transferase mu 2 (muscle) [K00799; EC 2.5.1.18]
  100328910: glutathione S-transferase alpha I [K00799; EC 2.5.1.18]
  100328911: glutathione S-transferase Yc [K00799; EC 2.5.1.18]
  100338194: glutathione S-transferase theta-1 [K00799; EC 2.5.1.18]
  100338449: glutathione S-transferase theta-2B [K00799; EC 2.5.1.18]
  GSTO2 (100339842): glutathione S-transferase omega-2 [K00799; EC 2.5.1.18]
  100339996: glutathione S-transferase Mu 1-like [K00799; EC 2.5.1.18]
  100340711: glutathione S-transferase theta-1-like [K00799; EC 2.5.1.18]
  MGST1 (100340829): microsomal glutathione S-transferase 1 [K00799; EC 2.5.1.18]
  GSTT4 (100340967): glutathione S-transferase theta-4 [K00799; EC 2.5.1.18]
  100341104: glutathione S-transferase Yc [K00799; EC 2.5.1.18]
  GSTA4 (100341622): glutathione S-transferase A4 [K00799; EC 2.5.1.18]
  GSTO1 (100349021): glutathione S-transferase omega 1 [K00799; EC 2.5.1.18]
  100353174: glutathione S-transferase 3 [K00799; EC 2.5.1.18]
  100353428: glutathione S-transferase Yc [K00799; EC 2.5.1.18]
  100353681: glutathione S-transferase alpha I [K00799; EC 2.5.1.18]
  100353927: glutathione S-transferase alpha I [K00799; EC 2.5.1.18]
  100354186: glutathione S-transferase Yc [K00799; EC 2.5.1.18]
  100354436: glutathione S-transferase A4 [K00799; EC 2.5.1.18]
  GSTM3 (100356052): glutathione S-transferase mu 3 [K00799; EC 2.5.1.18]
  100356307: glutathione S-transferase Mu 1 [K00799; EC 2.5.1.18]
  100357148: glutathione S-transferase Yb-3 [K00799; EC 2.5.1.18]
  100357403: glutathione S-transferase Yb-3-like [K00799; EC 2.5.1.18]
  100357917: glutathione S-transferase Mu 1 [K00799; EC 2.5.1.18]
  GSTM4 (100358177): glutathione S-transferase Mu 1 [K00799; EC 2.5.1.18]
  MGST2 (103350707): microsomal glutathione S-transferase 2 [K00799; EC 2.5.1.18]
  127490035: glutathione S-transferase Yc-like isoform X1 [K00799; EC 2.5.1.18]
  PIK3CA (100337822): phosphatidylinositol-4,5-bisphosphate 3-kinase catalytic subunit alpha [K00922; EC 2.7.1.153]
  PIK3CB (100345181): phosphatidylinositol-4,5-bisphosphate 3-kinase catalytic subunit beta [K00922; EC 2.7.1.153]
  PIK3CD (100348663): phosphatidylinositol-4,5-bisphosphate 3-kinase catalytic subunit delta [K00922; EC 2.7.1.153]
  PLAT (100009556): plasminogen activator, tissue type [K01343; EC 3.4.21.68]
  CTSV (100008830): cathepsin L2 isoform X1 [K01365; EC 3.4.22.15]
  100344030: procathepsin L isoform X1 [K01365; EC 3.4.22.15]
  100347623: procathepsin L [K01365; EC 3.4.22.15]
  100356256: procathepsin L [K01365; EC 3.4.22.15]
  MMP2 (100009000): 72 kDa type IV collagenase precursor [K01398; EC 3.4.24.24]
  MMP9 (100008993): matrix metallopeptidase 9 [K01403; EC 3.4.24.35]
  ASS1 (103346396): argininosuccinate synthase 1 [K01940; EC 6.3.4.5]
  CTNNB1 (100125985): catenin beta 1 [K02105]
  BCL2 (103349397): BCL2, apoptosis regulator [K02161]
  CALML4 (100345526): calmodulin like 4 [K02183]
  100347856: calmodulin-like protein 3 [K02183]
  CALM1 (100350107): calmodulin 1 [K02183]
  CALM2 (100352392): calmodulin 2 [K02183]
  CALM3 (100354905): calmodulin 3 [K02183]
  103345165: calmodulin-like protein 3 [K02183]
  NFKB1 (100349426): nuclear factor kappa [K02580]
  PIK3R3 (100345250): phosphatidylinositol 3-kinase regulatory subunit gamma [K02649]
  PIK3R1 (100357841): phosphoinositide-3-kinase regulatory subunit 1 [K02649]
  TNF (100009088): tumor necrosis factor [K03156]
  TNFRSF1A (100346106): TNF receptor superfamily member 1A [K03158]
  TXN (100339119): thioredoxin [K03671]
  TXN2 (100344721): thioredoxin [K03671]
  100359245: thioredoxin [K03671]
  127486310: thioredoxin [K03671]
  THBD (100008887): thrombomodulin precursor [K03907]
  HSP90AA1 (100338694): heat shock protein 90 alpha family class [K04079]
  HSP90AB1 (100358690): heat shock protein 90 alpha family class [K04079]
  PDGFA (100352388): platelet derived growth factor subunit [K04359]
  FOS (100338345): Fos proto-oncogene, AP-1 transcription factor subunit [K04379]
  IL1A (100009250): interleukin 1 alpha [K04383]
  IL1R1 (100352905): interleukin 1 receptor type 1 [K04386]
  IL1R2 (100344048): interleukin-1 receptor type 2 isoform X1 [K04387]
  RAC1 (100339873): ras-related C3 botulinum toxin substrate 1 (rho family, small GTP binding protein Rac1) [K04392]
  MAP3K5 (100340498): mitogen-activated protein kinase kinase kinase 5 [K04426; EC 2.7.11.25]
  MAP3K7 (100343571): mitogen-activated protein kinase kinase kinase 7 [K04427; EC 2.7.11.25]
  MAP2K4 (100344852): mitogen-activated protein kinase kinase 4 [K04430; EC 2.7.12.2]
  MAP2K7 (103345313): mitogen-activated protein kinase kinase 7 [K04431; EC 2.7.12.2]
  MAP2K6 (100355230): mitogen-activated protein kinase kinase 6 [K04433; EC 2.7.12.2]
  MAPK10 (100337999): mitogen-activated protein kinase 10 [K04440; EC 2.7.11.24]
  MAPK9 (100342664): mitogen-activated protein kinase 9 [K04440; EC 2.7.11.24]
  MAPK8 (100346929): mitogen-activated protein kinase 8 [K04440; EC 2.7.11.24]
  MAPK14 (100341695): mitogen-activated protein kinase 14 [K04441; EC 2.7.11.24]
  MAPK13 (100344161): mitogen-activated protein kinase 13 [K04441; EC 2.7.11.24]
  MAPK12 (100350614): mitogen-activated protein kinase 12 [K04441; EC 2.7.11.24]
  MAPK11 (103346035): mitogen-activated protein kinase 11 [K04441; EC 2.7.11.24]
  JUN (100008856): Jun proto-oncogene, AP-1 transcription factor subunit [K04448]
  EIF5A (100338341): eukaryotic translation initiation factor 5A [K04448]
  TP53 (100009292): tumor protein p53 [K04451]
  MEF2C (100345167): myocyte enhancer factor 2C [K04454]
  AKT2 (100342852): AKT serine/threonine kinase 2 [K04456; EC 2.7.11.1]
  AKT3 (100353706): AKT serine/threonine kinase 3 [K04456; EC 2.7.11.1]
  AKT1 (127486116): RAC-alpha serine/threonine-protein kinase isoform X1 [K04456; EC 2.7.11.1]
  MAP2K5 (100358715): mitogen-activated protein kinase kinase 5 [K04463; EC 2.7.12.2]
  MAPK7 (100338535): mitogen-activated protein kinase 7 [K04464; EC 2.7.11.24]
  CHUK (100355888): conserved helix-loop-helix ubiquitous kinase [K04467; EC 2.7.11.10]
  RHOA (100340661): ras homolog family member [K04513]
  100343368: transforming protein RhoA-like [K04513]
  100343680: transforming protein RhoA-like [K04513]
  100346856: transforming protein RhoA-like [K04513]
  100348967: transforming protein RhoA-like [K04513]
  100356250: transforming protein RhoA-like [K04513]
  127489660: transforming protein RhoA-like [K04513]
  IL1B (100008990): interleukin 1 beta [K04519]
  BMP4 (100009569): bone morphogenetic protein 4 [K04662]
  ACVR2A (100008631): activin [K04670; EC 2.7.11.30]
  BMPR2 (100350246): bone morphogenetic protein receptor type 2 [K04671; EC 2.7.11.30]
  BMPR1A (100350518): bone morphogenetic protein receptor type 1A [K04673; EC 2.7.11.30]
  ACVR1 (100355119): activin [K04675; EC 2.7.11.30]
  IFNG (100008602): interferon gamma [K04687]
  RELA (127485184): transcription factor p65 isoform X1 [K04735]
  TRPV4 (100351058): transient receptor potential cation channel subfamily V member 4 [K04973]
  KDR (100008607): kinase insert domain receptor (a type III receptor tyrosine kinase) [K05098; EC 2.7.10.1]
  VEGFA (100008899): vascular endothelial growth factor [K05448]
  NFE2L2 (100353014): nuclear factor, erythroid 2 like 2 [K05638]
  100008822: actin beta/gamma 1 [K05692]
  ACTB (100009272): actin beta [K05692]
  100341037: actin beta/gamma 1 [K05692]
  SRC (100341599): SRC proto-oncogene, non-receptor tyrosine kinase [K05704; EC 2.7.10.2]
  PTK2 (100347455): protein tyrosine kinase 2 [K05725; EC 2.7.10.2]
  SDC1 (100338470): syndecan-1 [K06257]
  CAV1 (100008837): caveolin-1 [K06278]
  PECAM1 (100357605): platelet endothelial cell adhesion molecule isoform X1 [K06471]
  ITGA2B (100008734): integrin subunit alpha 2b [K06476]
  ITGAV (100008956): integrin subunit alpha V [K06487]
  ICAM1 (100345640): intercellular adhesion molecule 1 [K06490]
  ITGB3 (100008735): integrin subunit beta 3 [K06493]
  SELE (100009151): E-selectin precursor [K06494]
  VCAM1 (100008901): vascular cell adhesion molecule 1 [K06527]
  CDH5 (100341002): cadherin-5 isoform X1 [K06533]
  PRKAA2 (100340670): protein kinase AMP-activated catalytic subunit alpha 2 [K07198; EC 2.7.11.31]
  PRKAA1 (100358166): protein kinase AMP-activated catalytic subunit alpha 1 [K07198; EC 2.7.11.31]
  IKBKB (100356401): inhibitor of nuclear factor kappa [K07209; EC 2.7.11.10]
  IKBKG (100328905): inhibitor of nuclear factor kappa [K07210]
  RAC2 (100356520): ras-related C3 botulinum toxin substrate 2 (rho family, small GTP binding protein Rac2) [K07860]
  NOX1 (100008852): NADPH oxidase 1 [K08008]
  CYBA (100008800): cytochrome b-245 light chain [K08009]
  NCF2 (100008802): neutrophil cytosol factor 2 [K08010]
  NCF1 (100008803): neutrophil cytosol factor 1 [K08011]
  127489594: neutrophil cytosol factor 1 [K08011]
  GPC1 (127488811): glypican-1 [K08107]
  MEF2A (100339777): myocyte enhancer factor 2A [K09260]
  HSP90B1 (100009456): heat shock protein 90 beta family member 1 [K09487]
  KEAP1 (100346935): kelch like ECH associated protein 1 [K10456]
  100340132: small ubiquitin-related modifier 2 [K12160]
  100342981: small ubiquitin-related modifier 2-like [K12160]
  SUMO3 (100343020): small ubiquitin-related modifier 3 [K12160]
  SUMO2 (100344119): small ubiquitin-like modifier 2 [K12160]
  100344452: small ubiquitin-related modifier 2-like [K12160]
  100345593: small ubiquitin-related modifier 2-like [K12160]
  100345604: small ubiquitin-related modifier 1-like [K12160]
  SUMO1 (100350000): small ubiquitin-like modifier 1 [K12160]
  100353123: small ubiquitin-related modifier 1-like [K12160]
  100354027: small ubiquitin-related modifier 2 [K12160]
  100354994: small ubiquitin-related modifier 3-like [K12160]
  127483781: small ubiquitin-related modifier 2-like [K12160]
  127491578: small ubiquitin-related modifier 2-like [K12160]
  NPPC (100344147): natriuretic peptide [K12336]
  ARHGEF2 (100346634): rho guanine nucleotide exchange factor 2 isoform X2 [K12791]
  CAV2 (100126563): caveolin-2 [K12958]
  CAV3 (100342999): caveolin-3 [K12959]
  NOS3 (100009498): nitric oxide synthase 3 [K13242; EC 1.14.13.39]
  127493711: nitric oxide synthase, endothelial isoform X1 [K13242; EC 1.14.13.39]
  BMPR1B (100351275): bone morphogenetic protein receptor type 1B [K13578; EC 2.7.11.30]
  ACVR2B (103347244): activin [K13596; EC 2.7.11.30]
  SQSTM1 (100342157): sequestosome-1 isoform X1 [K14381]
  CCL2 (100009130): chemokine (C-C motif) ligand 2 [K14624]
  SDC2 (100355526): syndecan-2 isoform X2 [K16336]
  SDC4 (100352455): syndecan 4 [K16338]
  EDN1 (100009270): endothelin 1 [K16366]
  MIR10B (114482333): ocu-miR-10b-5p [K16864]
  MIR10A (114483269): ocu-miR-10a-5p [K16864]
  PDGFB (100358772): platelet derived growth factor subunit [K17386]
  KLF2 (103345364): Krueppel-like factor 2 [K17845]
  PRKCZ (100009538): protein kinase [K18952; EC 2.7.11.13]
  103347148: protein kinase [K18952; EC 2.7.11.13]
  DUSP1 (100340993): dual specificity phosphatase 1 [K21278; EC 3.1.3.16, 3.1.3.48]
  GSTP1 (100342268): glutathione S-transferase pi 1 [K23790; EC 2.5.1.18]
